A KEGG organism pathway
Organism: Pandoraea commovens (Prokaryotes > Bacteria > Betaproteobacteria > Pandoraea)
Derived from the reference map by orthology, which does not show that the pathway is active here.

Reaction sequence 1:
1) Sedoheptulose 7-phosphate <=> D-glycero-beta-D-manno-Heptose 7-phosphate (R05645, EC 5.3.1.28). Catalysed by D-sedoheptulose 7-phosphate isomerase: NTU39_25810.
2) D-glycero-beta-D-manno-Heptose 7-phosphate => D-glycero-beta-D-manno-Heptose 1,7-bisphosphate. ATP + D-glycero-beta-D-manno-Heptose 7-phosphate <=> ADP + D-glycero-beta-D-manno-Heptose 1,7-bisphosphate (R05646, EC 2.7.1.167). Catalysed by D-glycero-beta-D-manno-heptose-7-phosphate kinase: rfaE1 (NTU39_07280).
3) D-glycero-beta-D-manno-Heptose 1,7-bisphosphate => D-glycero-beta-D-manno-Heptose 1-phosphate. D-glycero-beta-D-manno-Heptose 1,7-bisphosphate + H2O <=> D-glycero-beta-D-manno-Heptose 1-phosphate + Orthophosphate (R05647, EC 3.1.3.82). Catalysed by D-glycero-D-manno-heptose 1,7-bisphosphate phosphatase: gmhB (NTU39_23385).
4) D-glycero-beta-D-manno-Heptose 1-phosphate => ADP-D-glycero-beta-D-manno-heptose. ATP + D-glycero-beta-D-manno-Heptose 1-phosphate <=> Diphosphate + ADP-D-glycero-beta-D-manno-heptose (R05644, EC 2.7.7.70). Catalysed by D-glycero-beta-D-manno-heptose 1-phosphate adenylyltransferase: rfaE2 (NTU39_02640).
5) ADP-D-glycero-beta-D-manno-heptose <=> ADP-L-glycero-beta-D-manno-heptose (R05176, EC 5.1.3.20). Catalysed by ADP-L-glycero-D-manno-heptose 6-epimerase: rfaD (NTU39_07285).

Reaction sequence 2:
1) D-Ribulose 5-phosphate <=> D-Arabinose 5-phosphate. D-Arabinose 5-phosphate <=> D-Ribulose 5-phosphate (R01530, EC 5.3.1.13). Catalysed by arabinose-5-phosphate isomerase: NTU39_03310.
2) D-Arabinose 5-phosphate => 3-Deoxy-D-manno-octulosonate 8-phosphate. 3-Deoxy-D-manno-octulosonate 8-phosphate + Orthophosphate <=> Phosphoenolpyruvate + D-Arabinose 5-phosphate + H2O (R03254, EC 2.5.1.55). Catalysed by 2-dehydro-3-deoxyphosphooctonate aldolase (KDO 8-P synthase): kdsA (NTU39_10145).
3) 3-Deoxy-D-manno-octulosonate 8-phosphate => 3-Deoxy-D-manno-octulosonate. 3-Deoxy-D-manno-octulosonate 8-phosphate + H2O <=> 3-Deoxy-D-manno-octulosonate + Orthophosphate (R03350, EC 3.1.3.45). Catalysed by 3-deoxy-D-manno-octulosonate 8-phosphate phosphatase (KDO 8-P phosphatase): NTU39_03305.
4) 3-Deoxy-D-manno-octulosonate => CMP-3-deoxy-D-manno-octulosonate. CTP + 3-Deoxy-D-manno-octulosonate <=> Diphosphate + CMP-3-deoxy-D-manno-octulosonate (R03351, EC 2.7.7.38). Catalysed by 3-deoxy-manno-octulosonate cytidylyltransferase (CMP-KDO synthetase): kdsB (NTU39_21195).

Reaction sequence 3:
1) D-Glucose 1-phosphate => dTDP-glucose. dTTP + D-Glucose 1-phosphate <=> Diphosphate + dTDP-glucose (R02328, EC 2.7.7.24). Catalysed by glucose-1-phosphate thymidylyltransferase: rfbA (NTU39_20595).
2) dTDP-glucose => dTDP-4-oxo-6-deoxy-D-glucose. dTDP-glucose <=> dTDP-4-oxo-6-deoxy-D-glucose + H2O (R06513, EC 4.2.1.46). Catalysed by dTDP-glucose 4,6-dehydratase: rfbB (NTU39_20600), NTU39_23155.
3) dTDP-4-oxo-6-deoxy-D-glucose <=> dTDP-4-dehydro-beta-L-rhamnose (R06514, EC 5.1.3.13). Catalysed by dTDP-4-dehydrorhamnose 3,5-epimerase: rfbC (NTU39_20590).
4) dTDP-4-dehydro-beta-L-rhamnose => dTDP-L-rhamnose. dTDP-L-rhamnose + NADP+ <=> dTDP-4-dehydro-beta-L-rhamnose + NADPH + H+ (R02777, EC 1.1.1.133). Catalysed by dTDP-4-dehydrorhamnose reductase: rfbD (NTU39_11415).

Reaction sequence 4:
1) UDP-N-acetyl-alpha-D-glucosamine => UDP-2-acetamido-4-dehydro-2,6-dideoxyglucose. UDP-N-acetyl-alpha-D-glucosamine <=> UDP-2-acetamido-4-dehydro-2,6-dideoxyglucose + H2O (R10266, EC 4.2.1.135). Catalysed by UDP-N-acetylglucosamine 4,6-dehydratase: NTU39_25665.
2) UDP-2-acetamido-4-dehydro-2,6-dideoxyglucose => UDP-2-acetamido-2,6-dideoxy-alpha-D-glucose. UDP-2-acetamido-4-dehydro-2,6-dideoxyglucose + NADPH + H+ <=> UDP-2-acetamido-2,6-dideoxy-alpha-D-glucose + NADP+ (R12556, EC 1.1.1.426). Catalysed by UDP-N-acetyl-alpha-D-quinovosamine dehydrogenase: NTU39_25675. Alternatively: UDP-2-acetamido-4-dehydro-2,6-dideoxyglucose + NADH + H+ <=> UDP-2-acetamido-2,6-dideoxy-alpha-D-glucose + NAD+ (R12760, EC 1.1.1.426). Catalysed by UDP-N-acetyl-alpha-D-quinovosamine dehydrogenase: NTU39_25675.

Reaction sequence 5 (genes listed for only part of it):
1) D-Glucose 1-phosphate <=> CDP-glucose. CTP + D-Glucose 1-phosphate <=> Diphosphate + CDP-glucose (R00956, EC 2.7.7.33). Catalysed by glucose-1-phosphate cytidylyltransferase: rfbF (NTU39_23175).
2) CDP-glucose => CDP-4-dehydro-6-deoxy-D-glucose. CDP-glucose <=> CDP-4-dehydro-6-deoxy-D-glucose + H2O (R02426, EC 4.2.1.45). Catalysed by CDP-glucose 4,6-dehydratase: rfbG (NTU39_23170).
3) CDP-4-dehydro-6-deoxy-D-glucose => CDP-4-dehydro-3,6-dideoxy-D-glucose. CDP-4-dehydro-3,6-dideoxy-D-glucose + NAD+ + H2O <=> CDP-4-dehydro-6-deoxy-D-glucose + NADH + H+ (R03391, EC 1.17.1.1). Catalysed by CDP-4-dehydro-6-deoxyglucose reductase, E3: NTU39_17930, NTU39_20930. Alternatively: CDP-4-dehydro-3,6-dideoxy-D-glucose + NADP+ + H2O <=> CDP-4-dehydro-6-deoxy-D-glucose + NADPH + H+ (R03392, EC 1.17.1.1). Catalysed by CDP-4-dehydro-6-deoxyglucose reductase, E3: NTU39_17930, NTU39_20930.
4) CDP-4-dehydro-3,6-dideoxy-D-glucose => CDP-abequose. Reaction R08711. No gene is listed for this step.

Reaction sequence 6 (genes listed for only part of it):
1) Sedoheptulose 7-phosphate <=> D-glycero-alpha-D-manno-Heptose 7-phosphate (R09769, EC 5.3.1.28). Catalysed by D-sedoheptulose 7-phosphate isomerase: NTU39_25810.
2) D-glycero-alpha-D-manno-Heptose 7-phosphate => D-glycero-alpha-D-manno-Heptose 1,7-bisphosphate. Reaction R09770. No gene is listed for this step.
3) D-glycero-alpha-D-manno-Heptose 1,7-bisphosphate => D-glycero-alpha-D-manno-Heptose 1-phosphate. D-glycero-alpha-D-manno-Heptose 1,7-bisphosphate + H2O <=> D-glycero-alpha-D-manno-Heptose 1-phosphate + Orthophosphate (R09771, EC 3.1.3.83). Catalysed by D-glycero-D-manno-heptose 1,7-bisphosphate phosphatase: gmhB.
4) D-glycero-alpha-D-manno-Heptose 1-phosphate => GDP-D-glycero-alpha-D-manno-heptose. Reaction R09772. No gene is listed for this step.

Further reactions:
* UDP-glucose => UDP-glucuronate. UDP-glucose + H2O + 2 NAD+ <=> UDP-glucuronate + 2 NADH + 2 H+ (R00286, EC 1.1.1.22). Catalysed by UDPglucose 6-dehydrogenase: NTU39_07275, NTU39_25725.
* UDP-L-Ara4FN => Undecaprenyl phosphate alpha-L-Ara4FN. UDP-L-Ara4FN + di-trans,poly-cis-Undecaprenyl phosphate <=> Undecaprenyl phosphate alpha-L-Ara4FN + UDP (R07661, EC 2.4.2.53). Catalysed by undecaprenyl-phosphate 4-deoxy-4-formamido-L-arabinose transferase: NTU39_11870.
* UDP-N-acetyl-alpha-D-glucosamine <=> UDP-N-acetyl-D-mannosamine (R00420, EC 5.1.3.14). Catalysed by UDP-N-acetylglucosamine 2-epimerase (non-hydrolysing): wecB (NTU39_25380).
* D-Mannose 1-phosphate <=> GDP-mannose. GTP + D-Mannose 1-phosphate <=> Diphosphate + GDP-mannose (R00885, EC 2.7.7.13). Catalysed by mannose-1-phosphate guanylyltransferase / mannose-6-phosphate isomerase: NTU39_25250.
* D-Glucose 1-phosphate <=> UDP-glucose. UTP + D-Glucose 1-phosphate <=> Diphosphate + UDP-glucose (R00289, EC 2.7.7.9). Catalysed by UTP--glucose-1-phosphate uridylyltransferase: galU (NTU39_17640).
* N-Acetyl-alpha-D-glucosamine 1-phosphate => UDP-N-acetyl-alpha-D-glucosamine. UTP + N-Acetyl-alpha-D-glucosamine 1-phosphate <=> Diphosphate + UDP-N-acetyl-alpha-D-glucosamine (R00416, EC 2.7.7.23). Catalysed by bifunctional UDP-N-acetylglucosamine pyrophosphorylase / glucosamine-1-phosphate N-acetyltransferase: glmU (NTU39_01965).

Name of this pathway: O-Antigen nucleotide sugar biosynthesis - Pandoraea commovens
KEGG pathway pcom00541
Class: Metabolism > Glycan biosynthesis and metabolism

Modules complete in this genome:
* CMP-KDO biosynthesis, ribulose-5P => CMP-KDO (M00063)
* ADP-LDmanHep biosynthesis, sedoheptulose-7P => ADP-LDmanHep (M00064)
* dTDP-L-Rha biosynthesis, Glc-1P => dTDP-L-Rha (M00793)
* UDP-QuiNAc biosynthesis, UDP-GlcNAc => UDP-QuiNAc (M01009)
